Biotin biosynthesis in Streptomyces sioyaensis

Class: Cofactor biosynthesis. Proteins placed by automatic annotation (unreviewed entries).

Sub-pathway: 7,8-diaminononanoate from 8-amino-7-oxononanoate (SAM route)
Step 1 of 1: adenosylmethionine--8-amino-7-oxononanoate transaminase (EC 2.6.1.62). Genes: bioA (EST54_00730, A0A4Q1RCK4)
  (8S)-8-amino-7-oxononanoate + S-adenosyl-L-methionine = S-adenosyl-4-methylsulfanyl-2-oxobutanoate + (7R,8S)-7,8-diammoniononanoate [RHEA:16861]

Sub-pathway: biotin from 7,8-diaminononanoate
Step 1 of 2: dethiobiotin synthase (EC 6.3.3.3). Genes: bioD (EST54_00735, A0A4Q1RCN9)
  (7R,8S)-7,8-diammoniononanoate + CO2 + ATP = (4R,5S)-dethiobiotin + ADP + phosphate + 3 H(+) [RHEA:15805]
Step 2 of 2: biotin synthase (EC 2.8.1.6). Genes: bioB (EST54_00725, A0A4Q1RCS6)
  (4R,5S)-dethiobiotin + (sulfur carrier)-SH + 2 reduced [2Fe-2S]-[ferredoxin] + 2 S-adenosyl-L-methionine = (sulfur carrier)-H + biotin + 2 5'-deoxyadenosine + 2 L-methionine + 2 oxidized [2Fe-2S]-[ferredoxin] [RHEA:22060]
